Organism: Capsicum annuum
Source: MapMan bin assignment (PLAZA 5.0)

Component IMP1 (2):
CAN.G375.70, CAN.G257.4

Component IMP2 (2):
CAN.G1425.1, CAN.G154.13

MapMan bin: Protein modification > targeting peptide maturation > mitochondrion > IMP inner mitochondrial membrane signal peptidase heterodimer
Identifier: 18.11.2.1
Parent bin: Protein modification > targeting peptide maturation > mitochondrion
Child terms with annotated genes: Protein modification > targeting peptide maturation > mitochondrion > IMP inner mitochondrial membrane signal peptidase heterodimer > component IMP1 (2); Protein modification > targeting peptide maturation > mitochondrion > IMP inner mitochondrial membrane signal peptidase heterodimer > component IMP2 (2)
